Tetrahydrofolate interconversion in Brachybacterium paraconglomeratum

Class: One-carbon metabolism. Proteins placed by automatic annotation (unreviewed entries).

Member: glycine hydroxymethyltransferase (EC 2.1.2.1). Genes: glyA (DS079_12910, A0A3R8RPW3)
  (6R)-5,10-methylene-5,6,7,8-tetrahydrofolate + glycine + H2O = (6S)-5,6,7,8-tetrahydrofolate + L-serine [RHEA:15481]
Member: methylenetetrahydrofolate reductase (NADH) (EC 1.5.1.54); methylenetetrahydrofolate reductase [NAD(P)H] (EC 1.5.1.20). Genes: DS079_13935 (A0A3R8QLH1)
  (6S)-5-methyl-5,6,7,8-tetrahydrofolate + NAD(+) = (6R)-5,10-methylene-5,6,7,8-tetrahydrofolate + NADH + H(+) [RHEA:19821]
Member: formate--tetrahydrofolate ligase (EC 6.3.4.3). Genes: fhs (DS079_10810, A0A426SJC0)
  (6S)-5,6,7,8-tetrahydrofolate + formate + ATP = (6R)-10-formyltetrahydrofolate + ADP + phosphate [RHEA:20221]
Member: methenyltetrahydrofolate cyclohydrolase (EC 3.5.4.9); methylenetetrahydrofolate dehydrogenase (NADP(+)) (EC 1.5.1.5). Genes: folD (DS079_12905, A0A3R8SNU2)
  (6R)-5,10-methenyltetrahydrofolate + H2O = (6R)-10-formyltetrahydrofolate + H(+) [RHEA:23700]
  (6R)-5,10-methylene-5,6,7,8-tetrahydrofolate + NADP(+) = (6R)-5,10-methenyltetrahydrofolate + NADPH [RHEA:22812]
